Organism: Vreelandella arcis. Proteins placed by automatic annotation (unreviewed entries).

Sub-pathway: 3-deoxy-D-manno-octulosonate from D-ribulose 5-phosphate
Step 2 of 3: 3-deoxy-8-phosphooctulonate synthase (EC 2.5.1.55). Genes: kdsA (SAMN04487951_1073, A0A1H0D7P3)
  D-arabinose 5-phosphate + phosphoenolpyruvate + H2O = 3-deoxy-alpha-D-manno-2-octulosonate-8-phosphate + phosphate [RHEA:14053]

Pathway: 3-deoxy-D-manno-octulosonate biosynthesis (carbohydrate biosynthesis) in Vreelandella arcis.
